# Dca57219 targets

Organism: Dianthus caryophyllus
Source: PlantRegMap
Method: promoter scan with the factor's binding motif, no further support

Genes with the motif in their promoter (479):
Dca10064, Dca10230, Dca10267, Dca10280, Dca10544, Dca10721, Dca10863, Dca11018, Dca11066, Dca11143, Dca11274, Dca11406, Dca11427, Dca11605, Dca11843, Dca11847, Dca11941, Dca12020, Dca12180, Dca12362, Dca12401, Dca12411, Dca12483, Dca12504, Dca12598,
Dca12635, Dca12677, Dca12799, Dca13000, Dca13198, Dca13330, Dca13350, Dca1362, Dca13747, Dca13784, Dca13814, Dca14116, Dca14123, Dca14200, Dca14442, Dca14589, Dca14618, Dca14633, Dca14787, Dca14789, Dca14852, Dca14863, Dca15037, Dca15039, Dca15041,
Dca15068, Dca15268, Dca15329, Dca15333, Dca15527, Dca156, Dca15649, Dca15667, Dca15819, Dca15820, Dca15888, Dca15908, Dca15966, Dca16044, Dca16050, Dca16138, Dca16613, Dca16728, Dca16849, Dca16934, Dca17038, Dca17117, Dca17122, Dca17152, Dca17672,
Dca17760, Dca17837, Dca1794, Dca17957, Dca1826, Dca1844, Dca18471, Dca1850, Dca18621, Dca18703, Dca18783, Dca18971, Dca18981, Dca19018, Dca1908, Dca19102, Dca19290, Dca19372, Dca19389, Dca19555, Dca19824, Dca1996, Dca20092, Dca20105, Dca20174,
Dca20374, Dca20539, Dca20566, Dca20728, Dca21050, Dca2107, Dca2118, Dca21184, Dca2128, Dca2129, Dca21312, Dca21477, Dca21787, Dca22133, Dca22153, Dca23118, Dca23138, Dca2318, Dca23211, Dca23240, Dca23309, Dca23325, Dca23356, Dca23393, Dca23450,
Dca23665, Dca23724, Dca23743, Dca23849, Dca24001, Dca24025, Dca24243, Dca24348, Dca24352, Dca24405, Dca24418, Dca24456, Dca24728, Dca24751, Dca24957, Dca25060, Dca25353, Dca25552, Dca25904, Dca25944, Dca25977, Dca26041, Dca26070, Dca26354, Dca26396,
Dca26462, Dca26477, Dca2658, Dca26588, Dca26751, Dca26752, Dca27111, Dca27117, Dca27176, Dca27227, Dca27369, Dca27571, Dca27604, Dca27653, Dca27810, Dca27945, Dca27999, Dca28016, Dca28213, Dca28216, Dca28286, Dca28347, Dca28577, Dca28773, Dca28971,
Dca29083, Dca29217, Dca29234, Dca29235, Dca29343, Dca2946, Dca29558, Dca29568, Dca29913, Dca2994, Dca2996, Dca3002, Dca30042, Dca30126, Dca30317, Dca30410, Dca30514, Dca30775, Dca30983, Dca30995, Dca31229, Dca3124, Dca31640, Dca3176, Dca32028,
Dca3228, Dca32282, Dca32395, Dca32450, Dca32676, Dca32781, Dca32850, Dca33012, Dca33099, Dca33125, Dca33292, Dca33313, Dca33370, Dca33487, Dca3360, Dca33814, Dca34006, Dca34095, Dca34588, Dca34860, Dca34986, Dca35085, Dca35263, Dca35423, Dca35472,
Dca35598, Dca35607, Dca35634, Dca35687, Dca358, Dca35985, Dca36062, Dca36106, Dca36191, Dca36205, Dca3625, Dca36330, Dca36496, Dca36519, Dca36747, Dca36822, Dca36828, Dca36852, Dca36943, Dca36989, Dca37087, Dca37410, Dca37415, Dca37770, Dca37797,
Dca37816, Dca37831, Dca38012, Dca38021, Dca38240, Dca38262, Dca38320, Dca38355, Dca3838, Dca38381, Dca38685, Dca38710, Dca39099, Dca39125, Dca3941, Dca39460, Dca39487, Dca39597, Dca39686, Dca3979, Dca3980, Dca39925, Dca40058, Dca40059, Dca40239,
Dca40263, Dca40850, Dca4111, Dca41158, Dca41383, Dca41506, Dca41593, Dca41743, Dca41752, Dca41805, Dca41807, Dca41812, Dca4191, Dca41942, Dca41981, Dca42107, Dca42193, Dca42246, Dca42301, Dca42357, Dca43157, Dca43632, Dca43814, Dca43975, Dca43981,
Dca44024, Dca44085, Dca44131, Dca44251, Dca44274, Dca44530, Dca44894, Dca44959, Dca45174, Dca45315, Dca4564, Dca45723, Dca46117, Dca46179, Dca46497, Dca46650, Dca46658, Dca46758, Dca47024, Dca47141, Dca47200, Dca47312, Dca47430, Dca47715, Dca47987,
Dca48045, Dca48258, Dca48291, Dca4831, Dca48358, Dca48489, Dca48549, Dca48880, Dca48933, Dca4895, Dca48954, Dca48963, Dca49034, Dca49171, Dca49251, Dca49298, Dca49327, Dca49348, Dca49581, Dca4964, Dca49725, Dca4976, Dca49806, Dca49883, Dca50055,
Dca5006, Dca50136, Dca50148, Dca50275, Dca50611, Dca50683, Dca50790, Dca50814, Dca50836, Dca50922, Dca50923, Dca50967, Dca51, Dca51081, Dca51115, Dca512, Dca51222, Dca51300, Dca51361, Dca51723, Dca51840, Dca52007, Dca52023, Dca52029, Dca5208,
Dca52134, Dca5246, Dca52695, Dca52839, Dca52969, Dca53354, Dca53383, Dca53592, Dca53732, Dca53740, Dca5375, Dca53804, Dca54089, Dca54160, Dca5436, Dca54410, Dca54537, Dca5475, Dca5485, Dca55050, Dca55062, Dca55227, Dca55411, Dca55457, Dca55975,
Dca56163, Dca56182, Dca56192, Dca5629, Dca56400, Dca56491, Dca56507, Dca56577, Dca56846, Dca57191, Dca57203, Dca57222, Dca57237, Dca57412, Dca57485, Dca57570, Dca58267, Dca58948, Dca58996, Dca5910, Dca59127, Dca59259, Dca59264, Dca59446, Dca59450,
Dca59460, Dca59770, Dca59892, Dca59957, Dca59963, Dca60073, Dca6016, Dca60292, Dca60383, Dca60426, Dca60562, Dca60592, Dca60733, Dca60771, Dca6088, Dca60921, Dca60933, Dca61144, Dca61272, Dca61452, Dca61456, Dca61462, Dca6154, Dca62001, Dca62053,
Dca62163, Dca62358, Dca62407, Dca6423, Dca647, Dca655, Dca6731, Dca7256, Dca7369, Dca743, Dca7629, Dca7723, Dca7776, Dca8015, Dca8051, Dca8603, Dca8643, Dca8650, Dca8852, Dca8893, Dca8896, Dca8901, Dca8918, Dca9549, Dca9552,
Dca9575, Dca971, Dca9829, Dca9918
